# Flagellar assembly - Dyadobacter chenwenxiniae
KEGG pathway dcn02040
Organism: Dyadobacter chenwenxiniae (Prokaryotes > Bacteria > Bacteroidota > Dyadobacter)
Derived from the reference map by orthology, which does not show that the pathway is active here.
Class: Cellular Processes > Cell motility

[Genes]
MUK70_07255: sigma-70 family RNA polymerase sigma factor [K03086]
rpoN (MUK70_29230): RNA polymerase factor sigma-54 [K03092]
